D-ribose degradation in Salirhabdus euzebyi

Class: Carbohydrate metabolism. Proteins placed by automatic annotation (unreviewed entries).

Sub-pathway: D-ribose 5-phosphate from beta-D-ribopyranose
Step 2 of 2: ribokinase (EC 2.7.1.15). Genes: rbsK (HNQ94_003073, A0A841Q8D8)
  D-ribose + ATP = D-ribose 5-phosphate + ADP + H(+) [RHEA:13697]
